Riboflavin biosynthesis in Gordonia humi

Class: Cofactor biosynthesis. Proteins placed by automatic annotation (unreviewed entries).

Sub-pathway: 2-hydroxy-3-oxobutyl phosphate from D-ribulose 5-phosphate
Step 1 of 1: 3,4-dihydroxy-2-butanone-4-phosphate synthase (EC 4.1.99.12); GTP cyclohydrolase II (EC 3.5.4.25). Genes: ribBA (BKA16_003236, A0A840F241), BKA16_002232 (A0A840F620)
  D-ribulose 5-phosphate = (2S)-2-hydroxy-3-oxobutyl phosphate + formate + H(+) [RHEA:18457]
  GTP + 4 H2O = 2,5-diamino-6-hydroxy-4-(5-phosphoribosylamino)-pyrimidine + formate + 2 phosphate + 3 H(+) [RHEA:23704]

Sub-pathway: 5-amino-6-(D-ribitylamino)uracil from GTP
Step 2 of 4: diaminohydroxyphosphoribosylaminopyrimidine deaminase (EC 3.5.4.26); 5-amino-6-(5-phosphoribosylamino)uracil reductase (EC 1.1.1.193). Genes: BKA16_003239 (A0A840FB09)
  2,5-diamino-6-hydroxy-4-(5-phosphoribosylamino)-pyrimidine + H2O + H(+) = 5-amino-6-(5-phospho-D-ribosylamino)uracil + NH4(+) [RHEA:21868]
  5-amino-6-(5-phospho-D-ribitylamino)uracil + NADP(+) = 5-amino-6-(5-phospho-D-ribosylamino)uracil + NADPH + H(+) [RHEA:17845]

Sub-pathway: riboflavin from 2-hydroxy-3-oxobutyl phosphate and 5-amino-6-(D-ribitylamino)uracil
Step 1 of 2: 6,7-dimethyl-8-ribityllumazine synthase (EC 2.5.1.78). Genes: ribH (BKA16_003235, A0A840F2K4)
  (2S)-2-hydroxy-3-oxobutyl phosphate + 5-amino-6-(D-ribitylamino)uracil = 6,7-dimethyl-8-(1-D-ribityl)lumazine + phosphate + 2 H2O + H(+) [RHEA:26152]

Not placed at a step:
Other members. Genes: BKA16_000539 (A0A840F337)
